Cellulose degradation in Sistotremastrum niveocremeum HHB9708

Class: Glycan metabolism. Proteins placed by automatic annotation (unreviewed entries).

Other members. Genes: SISNIDRAFT_472209 (A0A165AMY0)
